Organism: Cucumis sativus
Source: MapMan bin assignment (MapMan store resource 536)

Genes assigned to this bin (1):
- csav3_4g007300

MapMan bin: Secondary metabolism > terpenoids > carotenoid biosynthesis > xanthophylls > carotenoid hydroxylase activities > carotenoid hydroxylase
Identifier: 9.1.6.2.1.4
Parent bin: Secondary metabolism > terpenoids > carotenoid biosynthesis > xanthophylls > carotenoid hydroxylase activities
